Organism: Acetivibrio straminisolvens JCM 21531. Proteins placed by automatic annotation (unreviewed entries).

Sub-pathway: L-seryl-tRNA(Sec) from L-serine and tRNA(Sec)
Step 1 of 1: serine--tRNA ligase (EC 6.1.1.11). Genes: serS (JCM21531_2769, W4V7Q8)
  tRNA(Ser) + L-serine + ATP = L-seryl-tRNA(Ser) + AMP + diphosphate + H(+) [RHEA:12292]
  tRNA(Sec) + L-serine + ATP = L-seryl-tRNA(Sec) + AMP + diphosphate + H(+) [RHEA:42580]

Pathway: selenocysteinyl-tRNA(Sec) biosynthesis (aminoacyl-trna biosynthesis) in Acetivibrio straminisolvens JCM 21531.
